Carbohydrate-active enzymes of one genome, by CAZy family (locus or protein name [GenBank protein]).
Glycoside Hydrolases (GH) in 28 proteins; GlycosylTransferases (GT) in 28 proteins; Polysaccharide Lyases (PL) in 1 proteins; Carbohydrate Esterases (CE) in 2 proteins; Carbohydrate-Binding Modules (CBM) in 5 proteins

GH2 (1): LPH39_05135 [UFM94626.1]
GH3 (3): LPH39_05140 [UFM94627.1]; LPH39_10475 (NagZ) [UFM93502.1]; LPH39_03165 [UFM94796.1]
GH5 (1): LPH39_04545 [UFM94527.1]
GH5+CBM2 (1): LPH39_05285 [UFM94656.1]
GH5+CBM63 (1): LPH39_05310 [UFM94661.1]
GH6+CBM2 (1): LPH39_11675 [UFM94934.1]
GH18 (1): LPH39_05125 [UFM94624.1]
GH20 (1): LPH39_05130 [UFM94625.1]
GH23 (2): LPH39_09690 [UFM93370.1]; LPH39_03765 [UFM94396.1]
GH24 (4): LPH39_08845 [UFM93220.1]; LPH39_11050 (fragment) [UFM93603.1]; LPH39_11470 [UFM93668.1]; LPH39_00595 [UFM93847.1]
GH25 (1): LPH39_11325 [UFM93642.1]
GH29 (2): LPH39_06140 [UFM92761.1]; LPH39_04590 [UFM94535.1]
GH35 (1): LPH39_05160 [UFM94631.1]
GH92 (1): LPH39_05155 [UFM94630.1]
GH103 (1): LPH39_00745 (MltB) [UFM94744.1]
GH125 (1): LPH39_05150 [UFM94629.1]
GH144 (1): LPH39_09935 [UFM93409.1]
GH186 (1): LPH39_04440 [UFM94508.1]
GHnc (3): LPH39_07500 [UFM92991.1]; LPH39_00750 [UFM93874.1]; LPH39_09785 (MltG) [UFM94894.1]
GT2 (7): LPH39_11205 [UFM94924.1]; LPH39_11215 [UFM93628.1]; LPH39_11005 [UFM93594.1]; LPH39_06510 [UFM92822.1]; LPH39_11155 (MdoH) [UFM93621.1]; LPH39_01375 [UFM93989.1]; LPH39_02690 [UFM94211.1]
GT4 (5): LPH39_01960 [UFM94091.1]; LPH39_06120 [UFM92757.1]; LPH39_04990 [UFM94600.1]; LPH39_04960 [UFM94596.1]; LPH39_10435 [UFM93496.1]
GT4+GT4 (2): LPH39_02710 [UFM94215.1]; LPH39_04950 [UFM94594.1]
GT9 (1): LPH39_11145 [UFM93619.1]
GT19 (1): LPH39_07740 (LpxB) [UFM93030.1]
GT26 (1): LPH39_10455 [UFM94910.1]
GT28 (1): LPH39_05360 (MurG) [UFM94670.1]
GT30 (1): LPH39_06135 (WaaA) [UFM92760.1]
GT51 (4): LPH39_01195 (PbpC) [UFM93957.1]; LPH39_03490 [UFM94347.1]; LPH39_04965 (MrcB) [UFM94820.1]; LPH39_11265 (MtgA) [UFM94927.1]
GT70 (1): LPH39_10450 [UFM94909.1]
GT119 (2): LPH39_05365 (FtsW) [UFM94671.1]; LPH39_09335 (RodA) [UFM93308.1]
GT121 (2): LPH39_11000 [UFM94918.1]; LPH39_06125 [UFM92758.1]
PL9 (1): LPH39_07415 [UFM92982.1]
CE9 (1): LPH39_01995 (NagA) [UFM94098.1]
CE11 (1): LPH39_05330 (LpxC) [UFM94665.1]
CBM50 (2): LPH39_05090 [UFM94619.1]; LPH39_08085 [UFM93089.1]

Together, these records describe Xylella taiwanensis PLS15A.